Prephenate biosynthesis in Vreelandella arcis

Class: Metabolic intermediate biosynthesis. Proteins placed by automatic annotation (unreviewed entries).

Sub-pathway: prephenate from chorismate
Step 1 of 1: chorismate mutase (EC 5.4.99.5); prephenate dehydratase (EC 4.2.1.51). Genes: SAMN04487951_102165 (A0A1G9YJ19)
  chorismate = prephenate [RHEA:13897]
  prephenate + H(+) = 3-phenylpyruvate + CO2 + H2O [RHEA:21648]
